Fatty acid beta-oxidation in Fusarium pseudoanthophilum

Class: Lipid metabolism. Proteins placed by automatic annotation (unreviewed entries).

Member: enoyl-CoA hydratase 2 (EC 4.2.1.119); (3R)-hydroxyacyl-CoA dehydrogenase (EC 1.1.1.n12). Genes: FPANT_2667 (A0A8H5UUX9)
  a (3R)-3-hydroxyacyl-CoA = a (2E)-enoyl-CoA + H2O [RHEA:26526]
  a (3R)-3-hydroxyacyl-CoA + NAD(+) = a 3-oxoacyl-CoA + NADH + H(+) [RHEA:32711]
Other members. Genes: FPANT_8726 (A0A8H5P046), FPANT_3190 (A0A8H5UVF6)
